Organism: Triticum spelta subsp. spelta

Inferred computationally, by protein orthology, from the curated rice pathway; names of forms and residue numbers follow that pathway's proteins.

Steps, following the curated links (steps without a link are placed after those that make their inputs):

Reaction 1: O2+L-aspartate->H2O2+iminoaspartate
Inputs: L-Asp [cytosol] + O2 [cytosol]
Outputs: iminoaspartate [cytoplasm] + H2O2 [cytosol]
Catalyst: Homologues of L-aspartate oxidase 1 (LOC_OS02G04170.1) [cytosol], oxidoreductase activity, acting on the CH-NH2 group of donors, oxygen as acceptor (EC 1.4.3)
Where:
  L-Asp = L-aspartate(1-)
  iminoaspartate = iminoaspartic acid
  Homologues of L-aspartate oxidase 1 (LOC_OS02G04170.1) = any of TraesTSP6B01G140200, TraesTSP6D01G088500
Leads to: step 2

Reaction 2: iminoaspartate+dihydroxy-acetone-phosphate->quinolinate+H2O+phosphate
Inputs: iminoaspartate [cytoplasm] + DHAP [cytosol]
Outputs: 2 H2O [cytosol] + Pi [cytosol] + QUIN [cytosol]
Catalyst: Homologues of Fe-S metabolism associated domain containing protein (LOC_OS12G19304.1) [cytosol], quinolinate synthetase A activity
Where:
  DHAP = glycerone phosphate(2-)
  QUIN = quinolinate(2-)
  Homologues of Fe-S metabolism associated domain containing protein (LOC_OS12G19304.1) = any of TraesTSP5A01G118100, TraesTSP5B01G120000, TraesTSP5D01G135200
Leads to: step 3

Reaction 3: Nicotinate-nucleotide pyrophosphorylase (carboxylating)
Inputs: PRPP + QUIN
Outputs: CO2 + PPi + NAMN
Takes place in: cytosol
Catalyst: Homologues of nicotinate-nucleotide pyrophosphorylase (LOC_OS09G38060.1), nicotinate-nucleotide diphosphorylase (carboxylating) activity (EC 2.4.2.19)
Where:
  PRPP = 5-O-phosphonato-alpha-D-ribofuranosyl diphosphate(5-)
  NAMN = nicotinate D-ribonucleotide(2-)
  Homologues of nicotinate-nucleotide pyrophosphorylase (LOC_OS09G38060.1) = any of TraesTSP5D01G392800, TraesTSP5A01G373500, TraesTSP5B01G389400

Reaction 4: NAD(+) synthetase (glutamine-hydrolysing)
Inputs: ATP + H2O + L-Gln + NAAD
Outputs: AMP + L-Glu + NAD+ + PPi
Takes place in: cytosol
Catalyst: Homologues of glutamine-dependent NAD (LOC_OS07G07260.1), NAD+ synthase (glutamine-hydrolyzing) activity (EC 6.3.5.1)
Where:
  L-Gln = L-glutamine zwitterion
  NAAD = deamido-NAD(2-)
  L-Glu = L-glutamate(1-)
  Homologues of glutamine-dependent NAD (LOC_OS07G07260.1) = any of TraesTSP3D01G089800, TraesTSP3A01G082000, TraesTSP3B01G108300

Participating genes (11): TraesTSP3A01G082000, TraesTSP3B01G108300, TraesTSP3D01G089800, TraesTSP5A01G118100, TraesTSP5A01G373500, TraesTSP5B01G120000, TraesTSP5B01G389400, TraesTSP5D01G135200, TraesTSP5D01G392800, TraesTSP6B01G140200, TraesTSP6D01G088500

Name of the pathway: NAD biosynthesis I (from aspartate)
Plant Reactome R-TSP-1119384

Part of: Cofactor biosyntheses